One subsystem of EMBL GEMs Desulfoplanes formicivorans Pf12B, a genome-scale metabolic model of Desulfoplanes formicivorans Pf12B: 13 reactions and 9 genes.
The model file names no subsystems; reactions are grouped by the subsystem or pathway that their identifiers have in BiGG, VMH, KEGG or MetaCyc, so a group may be only a fragment of its pathway.

1. 2-dehydro-3-deoxy-phosphogluconate aldolase, EC 4.1.2.55
   2-Dehydro-3-deoxy-D-gluconate 6-phosphate => Glyceraldehyde 3-phosphate + Pyruvate  (cytosol)
   Genes: WP_069859707.1

2. Transaldolase, EC 2.2.1.2
   Glyceraldehyde 3-phosphate + Sedoheptulose 7-phosphate <=> D-Erythrose 4-phosphate + D-Fructose 6-phosphate  (cytosol)
   Genes: WP_069859531.1

3. Transketolase, EC 2.2.1.1
   D-Erythrose 4-phosphate + D-Xylulose 5-phosphate <=> D-Fructose 6-phosphate + Glyceraldehyde 3-phosphate  (cytosol)
   Genes: WP_088178308.1

4. Transketolase, EC 2.2.1.1
   Alpha-D-Ribose 5-phosphate + D-Xylulose 5-phosphate <=> Glyceraldehyde 3-phosphate + Sedoheptulose 7-phosphate  (cytosol)
   Genes: WP_088178308.1

5. Phosphofructokinase (s7p), EC 2.7.1.11
   ATP + Sedoheptulose 7-phosphate => ADP + H+ + Sedoheptulose 1,7-bisphosphate  (cytosol)

6. Sedoheptulose-bisphosphatase, EC 3.1.3.37
   H2O + Sedoheptulose 1,7-bisphosphate => Phosphate + Sedoheptulose 7-phosphate  (cytosol)
   Genes: WP_069857547.1

7. Glucose 6-phosphate dehydrogenase, EC 1.1.1.49
   D-Glucose 6-phosphate + NADP+ <=> 6-phospho-D-glucono-1,5-lactone + H+ + NADPH  (cytosol)
   Genes: WP_088178339.1

8. 6-phosphogluconolactonase, EC 3.1.1.31
   6-phospho-D-glucono-1,5-lactone + H2O => 6-Phospho-D-gluconate + H+  (cytosol)
   Genes: WP_069859486.1

9. Phosphogluconate dehydrogenase, EC 1.1.1.44
   6-Phospho-D-gluconate + NADP+ => CO2 + NADPH + D-Ribulose 5-phosphate  (cytosol)
   Genes: WP_069859488.1

10. Ribulose 5-phosphate 3-epimerase, EC 5.1.3.1
   D-Ribulose 5-phosphate <=> D-Xylulose 5-phosphate  (cytosol)
   Genes: WP_069857075.1

11. Ribose-5-phosphate isomerase, EC 5.3.1.6
   Alpha-D-Ribose 5-phosphate <=> D-Ribulose 5-phosphate  (cytosol)
   Genes: WP_069857706.1

12. Glucose 6 phosphate isomerase, EC 5.3.1.9
   D-Glucose 6-phosphate <=> Beta D glucose 6 phosphate  (cytosol)

13. Beta-D-Glucose-6-phosphate NADP+ 1-oxoreductase, EC 1.1.1.49
   NADP+ + Beta D glucose 6 phosphate => 6-phospho-D-glucono-1,5-lactone + H+ + NADPH  (cytosol)
   Genes: WP_088178339.1

Subsystem: Pentose phosphate pathway